Organism: Aegilops tauschii
Source: MapMan bin assignment (PLAZA 5.0)

Genes assigned to this bin (2):
- AET2Gv21149000
- AET1Gv20440500

MapMan bin: Cell cycle organisation > cytokinesis > phragmoplast microtubule organization > microtubule plus-end-tracking protein (EB1)
Identifier: 13.4.3.1
Parent bin: Cell cycle organisation > cytokinesis > phragmoplast microtubule organization
